Organism: Solibaculum mannosilyticum. Proteins placed by automatic annotation (unreviewed entries).

Sub-pathway: D-glyceraldehyde 3-phosphate and glycerone phosphate from D-glucose
Step 2 of 4: glucose-6-phosphate isomerase (EC 5.3.1.9). Genes: pgi (C12CBH8_09380, A0A7I8D469)
  alpha-D-glucose 6-phosphate = beta-D-fructose 6-phosphate [RHEA:11816]
Step 3 of 4: 6-phosphofructokinase (EC 2.7.1.11). Genes: pfkA_1 (C12CBH8_02140, A0A7I8D0U2), pfkA_2 (C12CBH8_16840, A0A7I8D4S9)
  beta-D-fructose 6-phosphate + ATP = beta-D-fructose 1,6-bisphosphate + ADP + H(+) [RHEA:16109]

Sub-pathway: D-glyceraldehyde 3-phosphate from glycerone phosphate
Step 1 of 1: triose-phosphate isomerase (EC 5.3.1.1). Genes: tpiA (C12CBH8_18180, A0A7I8D6R1)
  D-glyceraldehyde 3-phosphate = dihydroxyacetone phosphate [RHEA:18585]

Sub-pathway: pyruvate from D-glyceraldehyde 3-phosphate
Step 2 of 5: phosphoglycerate kinase (EC 2.7.2.3). Genes: pgk (C12CBH8_18170, A0A7I8D2X2)
  (2R)-3-phosphoglycerate + ATP = (2R)-3-phospho-glyceroyl phosphate + ADP [RHEA:14801]
Step 3 of 5: phosphoglycerate mutase (2,3-diphosphoglycerate-dependent) (EC 5.4.2.11); phosphoglycerate mutase (2,3-diphosphoglycerate-independent) (EC 5.4.2.12). Genes: gpmA (C12CBH8_09860, A0A7I8D0P8), gpmI (C12CBH8_18190, A0A7I8D329)
  (2R)-2-phosphoglycerate = (2R)-3-phosphoglycerate [RHEA:15901]
Step 4 of 5: phosphopyruvate hydratase (EC 4.2.1.11). Genes: eno (C12CBH8_19410, A0A7I8D6E1)
  (2R)-2-phosphoglycerate = phosphoenolpyruvate + H2O [RHEA:10164]
Step 5 of 5: pyruvate kinase (EC 2.7.1.40). Genes: pyk (C12CBH8_09310, A0A7I8D3H2)
  pyruvate + ATP = phosphoenolpyruvate + ADP + H(+) [RHEA:18157]

Pathway: glycolysis (carbohydrate degradation) in Solibaculum mannosilyticum.
